Pathway: Pantothenate and CoA biosynthesis - Sinomicrobium kalidii
KEGG pathway sinh00770
Organism: Sinomicrobium kalidii (Prokaryotes > Bacteria > Bacteroidota > Sinomicrobium)
The steps and any description are KEGG's general ones. This genome's genes are matched to them by orthology.
Only part of this genome's gene assignments is listed here.
Class: Metabolism > Metabolism of cofactors and vitamins

Coenzyme A biosynthesis, pantothenate => CoA (module M00120, complete in this genome):
1) Pantothenate => D-4'-Phosphopantothenate. Reaction R03018.
2) D-4'-Phosphopantothenate => (R)-4'-Phosphopantothenoyl-L-cysteine. CTP + D-4'-Phosphopantothenate + L-Cysteine <=> CMP + Diphosphate + (R)-4'-Phosphopantothenoyl-L-cysteine (R04231, EC 6.3.2.5). Catalysed by phosphopantothenoylcysteine decarboxylase / phosphopantothenate---cysteine ligase: coaBC (LS482_16970).
3) (R)-4'-Phosphopantothenoyl-L-cysteine => Pantetheine 4'-phosphate. (R)-4'-Phosphopantothenoyl-L-cysteine <=> Pantetheine 4'-phosphate + CO2 (R03269, EC 4.1.1.36). Catalysed by phosphopantothenoylcysteine decarboxylase / phosphopantothenate---cysteine ligase: coaBC.
4) Pantetheine 4'-phosphate <=> Dephospho-CoA. ATP + Pantetheine 4'-phosphate <=> Diphosphate + Dephospho-CoA (R03035, EC 2.7.7.3). Catalysed by pantetheine-phosphate adenylyltransferase: coaD (LS482_02790).
5) Dephospho-CoA => CoA. ATP + Dephospho-CoA <=> ADP + CoA (R00130, EC 2.7.1.24). Catalysed by dephospho-CoA kinase: coaE (LS482_21520).

Pantothenate biosynthesis, valine/L-aspartate => pantothenate (module M00119, complete in this genome):
1) L-Valine <=> 3-Methyl-2-oxobutanoic acid. L-Valine + 2-Oxoglutarate <=> 3-Methyl-2-oxobutanoic acid + L-Glutamate (R01214, EC 2.6.1.42). Catalysed by branched-chain amino acid aminotransferase: LS482_04045, LS482_19345.
2) 3-Methyl-2-oxobutanoic acid => 2-Dehydropantoate. 5,10-Methylenetetrahydrofolate + 3-Methyl-2-oxobutanoic acid + H2O <=> Tetrahydrofolate + 2-Dehydropantoate (R01226, EC 2.1.2.11). Catalysed by 3-methyl-2-oxobutanoate hydroxymethyltransferase: panB (LS482_21500).
3) 2-Dehydropantoate <=> (R)-Pantoate. Reaction R02472.
4) New starting compound: L-Aspartate => beta-Alanine. Reaction R00489.
5) (R)-Pantoate + beta-Alanine => Pantothenate. ATP + (R)-Pantoate + beta-Alanine <=> AMP + Diphosphate + Pantothenate (R02473, EC 6.3.2.1). Catalysed by pantoate--beta-alanine ligase: panC (LS482_10555).

Further reactions:
- Acyl-carrier protein => Pantetheine 4'-phosphate + Apo-[acyl-carrier protein]. Acyl-carrier protein + H2O <=> Pantetheine 4'-phosphate + Apo-[acyl-carrier protein] (R01623, EC 3.1.4.14). Catalysed by acyl carrier protein phosphodiesterase: LS482_21585.
- Pyruvate => (S)-2-Acetolactate. (S)-2-Acetolactate + CO2 <=> 2 Pyruvate (R00226, EC 2.2.1.6). Catalysed by acetolactate synthase I/II/III large subunit: ilvB (LS482_21375); acetolactate synthase I/III small subunit: ilvN (LS482_21370).
- (S)-2-Acetolactate => (R)-2,3-Dihydroxy-3-methylbutanoate. (R)-2,3-Dihydroxy-3-methylbutanoate + NADP+ <=> (S)-2-Acetolactate + NADPH + H+ (R04439, EC 1.1.1.86). Catalysed by ketol-acid reductoisomerase: ilvC (LS482_21365).
- (R)-2,3-Dihydroxy-3-methylbutanoate => 3-Methyl-2-oxobutanoic acid. (R)-2,3-Dihydroxy-3-methylbutanoate <=> 3-Methyl-2-oxobutanoic acid + H2O (R04441, EC 4.2.1.9). Catalysed by dihydroxy-acid dehydratase: ilvD (LS482_21380).

Modules complete in this genome:
- Valine/isoleucine biosynthesis, pyruvate => valine / 2-oxobutanoate => isoleucine (M00019)
- Pantothenate biosynthesis, valine/L-aspartate => pantothenate (M00119)
- Coenzyme A biosynthesis, pantothenate => CoA (M00120)
